Cellulose degradation in Pisolithus microcarpus 441

Class: Glycan metabolism. Proteins placed by automatic annotation (unreviewed entries).

Other members. Genes: PISMIDRAFT_673254 (A0A0C9ZSH3)
